Sterol Biosynthesis in Bacillus acidiproducens DSM 23148
Subsystem of EMBL GEMs Bacillus acidiproducens DSM 23148, a genome-scale metabolic model of Bacillus acidiproducens DSM 23148. It holds 6 reactions and 3 genes.
The model file names no subsystems; reactions are grouped by the subsystem or pathway that their identifiers have in BiGG, VMH, KEGG or MetaCyc, so a group may be only a fragment of its pathway.

reaction | equation | compartment | EC | gene rule | PMID
MEVK1: Mevalonate kinase  atp | ATP + R Mevalonate -> ADP + H+ + R 5 Phosphomevalonate | cytosol | 2.7.1.36 | WP_018662723.1 | -
PMEVK: Phosphomevalonate kinase | ATP + R 5 Phosphomevalonate -> ADP + R 5 Diphosphomevalonate | cytosol | 2.7.4.2 | WP_018662727.1 | -
DPMVD: Diphosphomevalonate decarboxylase | ATP + R 5 Diphosphomevalonate -> ADP + CO2 + Isopentenyl diphosphate + Phosphate | cytosol | 4.1.1.33 | WP_026314514.1 | -
MEVK2: Mevalonate kinase  ctp | CTP + R Mevalonate -> CDP + H+ + R 5 Phosphomevalonate | cytosol | 2.7.1.36 | WP_018662723.1 | -
MEVK3: Mevalonate kinase  gtp | GTP + R Mevalonate -> GDP + H+ + R 5 Phosphomevalonate | cytosol | 2.7.1.36 | WP_018662723.1 | -
MEVK4: Mevalonate kinase  utp | UTP + R Mevalonate -> H+ + UDP + R 5 Phosphomevalonate | cytosol | 2.7.1.36 | WP_018662723.1 | -